Glycerophospholipid metabolism in Bordetella genomosp. 13

Class: Membrane lipid metabolism. Proteins placed by automatic annotation (unreviewed entries).

Member: glycerol-3-phosphate dehydrogenase [NAD(P)(+)] (EC 1.1.1.94); glycerol-3-phosphate dehydrogenase (NAD(+)) (EC 1.1.1.8). Genes: gpsA (CAL15_22370, A0A1W6ZHW6)
  sn-glycerol 3-phosphate + NAD(+) = dihydroxyacetone phosphate + NADH + H(+) [RHEA:11092]
  sn-glycerol 3-phosphate + NADP(+) = dihydroxyacetone phosphate + NADPH + H(+) [RHEA:11096]
